Organism: Methylacidimicrobium tartarophylax. Proteins placed by automatic annotation (unreviewed entries).

Sub-pathway: AMP from IMP
Step 1 of 2: adenylosuccinate synthase (EC 6.3.4.4). Genes: purA (MAMT_00341, A0A5E6M950)
  IMP + L-aspartate + GTP = N(6)-(1,2-dicarboxyethyl)-AMP + GDP + phosphate + 2 H(+) [RHEA:15753]
Step 2 of 2: adenylosuccinate lyase (EC 4.3.2.2). Genes: purB (MAMT_01725, A0A5E6MCX5)
  (2S)-2-[5-amino-1-(5-phospho-beta-D-ribosyl)imidazole-4-carboxamido]succinate = 5-amino-1-(5-phospho-beta-D-ribosyl)imidazole-4-carboxamide + fumarate [RHEA:23920]
  N(6)-(1,2-dicarboxyethyl)-AMP = fumarate + AMP [RHEA:16853]

Pathway: AMP biosynthesis via de novo pathway (purine metabolism) in Methylacidimicrobium tartarophylax.
